A KEGG organism pathway
Organism: Mariprofundus ferrinatatus (Prokaryotes > Bacteria > other Pseudomonadota > Mariprofundus)
The steps and any description are KEGG's general ones. This genome's genes are matched to them by orthology.

Reaction sequence 1
1. Acetyl-CoA + Oxaloacetate <=> Citrate. Citrate + CoA <=> Acetyl-CoA + H2O + Oxaloacetate (R00351, EC 2.3.3.1, 2.3.3.5). Catalysed by citrate synthase: Ga0123462_2255; 2-methylcitrate synthase: Ga0123462_0258.
2. Citrate <=> Isocitrate. Citrate <=> cis-Aconitate + H2O (R01325, EC 4.2.1.3). Catalysed by aconitate hydratase A / 2-methylisocitrate dehydratase: Ga0123462_0356. Then: Isocitrate <=> cis-Aconitate + H2O (R01900, EC 4.2.1.3). Catalysed by aconitate hydratase A / 2-methylisocitrate dehydratase: Ga0123462_0356. Alternatively: Citrate <=> Isocitrate (R01324, EC 4.2.1.3). Catalysed by aconitate hydratase A / 2-methylisocitrate dehydratase: Ga0123462_0356.
3. Isocitrate => 2-Oxoglutarate. Isocitrate + NADP+ <=> Oxalosuccinate + NADPH + H+ (R01899, EC 1.1.1.42). Catalysed by isocitrate dehydrogenase: Ga0123462_0978, Ga0123462_1158. Then: Oxalosuccinate <=> 2-Oxoglutarate + CO2 (R00268, EC 1.1.1.42). Catalysed by isocitrate dehydrogenase: Ga0123462_0978, Ga0123462_1158. Alternatively: Isocitrate + NADP+ <=> 2-Oxoglutarate + CO2 + NADPH + H+ (R00267, EC 1.1.1.42). Catalysed by isocitrate dehydrogenase: Ga0123462_0978, Ga0123462_1158.
4. 2-Oxoglutarate + Enzyme N6-(lipoyl)lysine => [Dihydrolipoyllysine-residue succinyltransferase] S-succinyldihydrolipoyllysine. 2-Oxoglutarate + Thiamin diphosphate <=> 3-Carboxy-1-hydroxypropyl-ThPP + CO2 (R00621, EC 1.2.4.2). Catalysed by 2-oxoglutarate dehydrogenase E1 component: Ga0123462_0603. Then: 3-Carboxy-1-hydroxypropyl-ThPP + Enzyme N6-(lipoyl)lysine <=> [Dihydrolipoyllysine-residue succinyltransferase] S-succinyldihydrolipoyllysine + Thiamin diphosphate (R03316, EC 1.2.4.2). Catalysed by 2-oxoglutarate dehydrogenase E1 component: Ga0123462_0603. Alternatively: 2-Oxoglutarate + Enzyme N6-(lipoyl)lysine <=> [Dihydrolipoyllysine-residue succinyltransferase] S-succinyldihydrolipoyllysine + CO2 (R01700, EC 1.2.4.2). Catalysed by 2-oxoglutarate dehydrogenase E1 component: Ga0123462_0603.
5. [Dihydrolipoyllysine-residue succinyltransferase] S-succinyldihydrolipoyllysine <=> Succinyl-CoA + Enzyme N6-(dihydrolipoyl)lysine. Succinyl-CoA + Enzyme N6-(dihydrolipoyl)lysine <=> CoA + [Dihydrolipoyllysine-residue succinyltransferase] S-succinyldihydrolipoyllysine (R02570, EC 2.3.1.61). Catalysed by 2-oxoglutarate dehydrogenase E2 component (dihydrolipoamide succinyltransferase): Ga0123462_0604.
6. Enzyme N6-(dihydrolipoyl)lysine <=> Enzyme N6-(lipoyl)lysine. Enzyme N6-(dihydrolipoyl)lysine + NAD+ <=> Enzyme N6-(lipoyl)lysine + NADH + H+ (R07618, EC 1.8.1.4). Catalysed by dihydrolipoyl dehydrogenase: Ga0123462_0186.
7. Succinyl-CoA <=> Succinate. ATP + Succinate + CoA <=> ADP + Orthophosphate + Succinyl-CoA (R00405, EC 6.2.1.5). Catalysed by succinyl-CoA synthetase alpha subunit: Ga0123462_0966; succinyl-CoA synthetase beta subunit: Ga0123462_0965.
8. Succinate <=> Fumarate. Quinone + Succinate <=> Hydroquinone + Fumarate (R02164, EC 1.3.5.1). Catalysed by succinate dehydrogenase flavoprotein subunit: Ga0123462_1370; succinate dehydrogenase iron-sulfur subunit: Ga0123462_1369; succinate dehydrogenase cytochrome b subunit: Ga0123462_1372.
9. Fumarate <=> (S)-Malate. (S)-Malate <=> Fumarate + H2O (R01082, EC 4.2.1.2). Catalysed by fumarate hydratase, class II: Ga0123462_0873.
10. (S)-Malate <=> Oxaloacetate. (S)-Malate + NAD+ <=> Oxaloacetate + NADH + H+ (R00342, EC 1.1.1.37). Catalysed by malate dehydrogenase: Ga0123462_0964.

Compounds on the reference map, across all species
Pyruvate; Acetyl-CoA; 2-Oxoglutarate; Oxaloacetate; Succinate; Thiamin diphosphate; Phosphoenolpyruvate; Succinyl-CoA; Fumarate; (S)-Malate; Citrate; Isocitrate; cis-Aconitate; 2-(alpha-Hydroxyethyl)thiamine diphosphate; Oxalosuccinate; 3-Carboxy-1-hydroxypropyl-ThPP; Enzyme N6-(lipoyl)lysine; Enzyme N6-(dihydrolipoyl)lysine; [Dihydrolipoyllysine-residue succinyltransferase] S-succinyldihydrolipoyllysine; [Dihydrolipoyllysine-residue acetyltransferase] S-acetyldihydrolipoyllysine

Name of this pathway: Citrate cycle (TCA cycle) - Mariprofundus ferrinatatus
KEGG pathway mfn00020
Class: Metabolism > Carbohydrate metabolism

The citrate cycle (TCA cycle, Krebs cycle) is an important aerobic pathway for the final steps of the oxidation of carbohydrates and fatty acids. The cycle starts with acetyl-CoA, the activated form of acetate, derived from glycolysis and pyruvate oxidation for carbohydrates and from beta oxidation of fatty acids. The two-carbon acetyl group in acetyl-CoA is transferred to the four-carbon compound of oxaloacetate to form the six-carbon compound of citrate. In a series of reactions two carbons in citrate are oxidized to CO2 and the reaction pathway supplies NADH for use in the oxidative phosphorylation and other metabolic processes. The pathway also supplies important precursor metabolites including 2-oxoglutarate. At the end of the cycle the remaining four-carbon part is transformed back to oxaloacetate. According to the genome sequence data, many organisms seem to lack genes for the full cycle, but contain genes for specific segments.

Modules complete in this genome
- Citrate cycle, first carbon oxidation, oxaloacetate => 2-oxoglutarate (M00010)
- Citrate cycle, second carbon oxidation, 2-oxoglutarate => oxaloacetate (M00011)
- Citrate cycle (TCA cycle, Krebs cycle) (M00009)
- Pyruvate oxidation, pyruvate => acetyl-CoA (M00307)

Related pathways
- Glycolysis / Gluconeogenesis; Ascorbate and aldarate metabolism; Fatty acid biosynthesis; Fatty acid degradation; Oxidative phosphorylation; Arginine biosynthesis; Alanine, aspartate and glutamate metabolism; Valine, leucine and isoleucine degradation; Tyrosine metabolism; D-Amino acid metabolism; Glyoxylate and dicarboxylate metabolism
